Organism: Oceanotoga DSM 15011, genome GCF_025837015.1 (Thermotogota); 3 of 6 orthologous groups of one pathway present.

- GdhA, Glutamate dehydrogenase (COG0334; EC 1.4.1.2;EC 1.4.1.4): OF820_RS12905 (WP_109603774.1, 425 aa)
- GlnA, Glutamine synthetase (COG0174; EC 6.3.1.2): OF820_RS02235 (WP_264150208.1, 455 aa), OF820_RS03745 (WP_264150385.1, 441 aa)
- GltD, NADPH-dependent glutamate synthase small chain (COG0493; EC 1.4.1.13): OF820_RS05705 (WP_109604718.1, 461 aa), OF820_RS08450 (WP_109604648.1, 460 aa)
Not found in this genome: GltB1 (COG0067), GltB2 (COG0069), GltB3 (COG0070)

Pathway or system: Glutamine biosynthesis.
